Organism: Collimonas arenae. Proteins placed by automatic annotation (unreviewed entries).

Sub-pathway: XMP from IMP
Step 1 of 1: IMP dehydrogenase (EC 1.1.1.205). Genes: guaB (LT85_3404, A0A0A1FI40), guaB (CAter282_3106, A0A127PSX5)
  IMP + NAD(+) + H2O = XMP + NADH + H(+) [RHEA:11708]

Pathway: XMP biosynthesis via de novo pathway (purine metabolism) in Collimonas arenae.
